EMBL GEMs Novosphingobium barchaimii LL02: Nucleotide Salvage Pathway
Organism: Novosphingobium barchaimii LL02
84 reactions and 58 genes.
The model file names no subsystems; reactions are grouped by the subsystem or pathway that their identifiers have in BiGG, VMH, KEGG or MetaCyc, so a group may be only a fragment of its pathway.

1. Adenosine deaminase (ADA), EC 3.5.4.4
   Adenosine + H+ + H2O -> Inosine + Ammonium  (cytosol)
   Genes: WP_059153539.1 or WP_082699689.1

2. Inosine hydrolase (INSH), EC 3.2.2.8
   H2O + Inosine -> Hypoxanthine + D-Ribose  (cytosol)
   Genes: WP_059151909.1

3. Hypoxanthine dehydrogenase (HXAND), EC 1.17.1.4
   H2O + Hypoxanthine + NAD+ -> H+ + NADH + Xanthine  (cytosol)
   Genes: WP_007682022.1 or WP_059152564.1 or WP_082699900.1 or (WP_059153535.1 and WP_059153536.1)

4. Xanthine dehydrogenase (XAND), EC 1.17.1.4
   H2O + NAD+ + Xanthine -> H+ + NADH + Urate  (cytosol)
   Genes: WP_007682022.1 or WP_059152564.1 or WP_082699900.1 or (WP_059153535.1 and WP_059153536.1)

5. Xanthine phosphoribosyltransferase (XPPT), EC 2.4.2.8
   5-Phospho-alpha-D-ribose 1-diphosphate + Xanthine -> Diphosphate + Xanthosine 5'-phosphate  (cytosol)
   Genes: WP_059151578.1

6. Hypoxanthine phosphoribosyltransferase (Hypoxanthine) (HXPRT), EC 2.4.2.8
   Hypoxanthine + 5-Phospho-alpha-D-ribose 1-diphosphate -> IMP + Diphosphate  (cytosol)
   Genes: WP_059151578.1

7. Purine-nucleoside phosphorylase (Deoxyinosine) (PUNP6), EC 2.4.2.4
   Deoxyinosine + Phosphate <-> 2-Deoxy-D-ribose 1-phosphate + Hypoxanthine  (cytosol)

8. Deoxyuridine phosphorylase (DURIPP), EC 2.4.2.4
   Deoxyuridine + Phosphate <-> 2-Deoxy-D-ribose 1-phosphate + Uracil  (cytosol)

9. Pyrimidine oxygenase (PYROX)
   H+ + NADH + O2 + Uracil -> NAD+ + Ureidoacrylate peracid  (cytosol)

10. Peroxyureidoacrylate hydrolase (URACPAH), EC 3.5.1.110
   H2O + Ureidoacrylate peracid -> Carbamate + H+ + Peroxyaminoacrylate  (cytosol)
   Genes: WP_059151730.1

11. Carbamate deaminase (CBMD), EC 4.2.1.104
   Carbamate + 2 H+ -> CO2 + Ammonium  (cytosol)
   Genes: none (spontaneous)

12. Peroxyaminoacrylate reductase (POAACR)
   NADH + Peroxyaminoacrylate -> 3-Aminoacrylate + H2O + NAD+  (cytosol)
   Genes: WP_059151729.1

13. 3-aminoacrylate hydrolase (3AMACHYD), EC 3.5.1.-
   3-Aminoacrylate + H+ + H2O -> Malonate semialdehyde + Ammonium  (cytosol)
   Genes: WP_059151728.1

14. Adenylate kinase (ADK1), EC 2.7.4.3
   AMP + ATP <-> 2 ADP  (cytosol)
   Genes: WP_059151595.1

15. Adentylate kinase (GTP) (ADK3), EC 2.7.4.4
   AMP + GTP <-> ADP + GDP  (cytosol)
   Genes: WP_059151595.1

16. Adenylate cyclase (ADNCYC), EC 4.6.1.1
   ATP -> CAMP + Diphosphate  (cytosol)

17. 3',5'-cyclic-nucleotide phosphodiesterase (PDE1), EC 3.1.4.53
   CAMP + H2O -> AMP + H+  (cytosol)
   Genes: WP_059150398.1 or WP_082699615.1

18. Adenosine kinase (ADNK1), EC 2.7.1.74
   Adenosine + ATP -> ADP + AMP + H+  (cytosol)
   Genes: WP_059151595.1

19. ADPribose diphosphatase (ADPRDP), EC 3.6.1.13
   ADPribose + H2O -> AMP + 2 H+ + Alpha-D-Ribose 5-phosphate  (cytosol)
   Genes: WP_059149840.1 or WP_059150191.1 or WP_059151159.1 or WP_059152572.1 or WP_082699553.1

20. AMP nucleosidase (AMPN), EC 3.2.2.4
   AMP + H2O -> Adenine + Alpha-D-Ribose 5-phosphate  (cytosol)
   Genes: WP_059150722.1

21. Adenine phosphoribosyltransferase (ADPT), EC 2.4.2.8
   Adenine + 5-Phospho-alpha-D-ribose 1-diphosphate -> AMP + Diphosphate  (cytosol)
   Genes: WP_059152166.1

22. ATP amine hydrolysis (spontaneous) (ATPHs), EC 3.5.4.18
   ATP + H+ + H2O -> ITP + Ammonium  (cytosol)
   Genes: none (spontaneous)

23. Adentylate kinase (ITP) (ADK4)
   AMP + ITP <-> ADP + IDP  (cytosol)
   Genes: WP_059151595.1

24. Nucleoside-triphosphatase (ITP) (NTP10), EC 3.6.1.5
   H2O + ITP -> H+ + IDP + Phosphate  (cytosol)
   Genes: WP_059150024.1

25. Nucleoside triphosphate pyrophosphorylase (itp) (NTPP9), EC 3.6.1.8
   H2O + ITP -> H+ + IMP + Diphosphate  (cytosol)
   Genes: WP_059150764.1

26. Cytosine deaminase (CSND), EC 3.5.4.1
   Cytosine + H+ + H2O -> Ammonium + Uracil  (cytosol)
   Genes: WP_059152909.1

27. Cytidine deaminase (CYTD), EC 3.5.4.5
   Cytidine + H+ + H2O -> Ammonium + Uridine  (cytosol)
   Genes: WP_059149598.1

28. Cytidylate kinase (CMP) (CYTK1), EC 2.7.4.25
   ATP + CMP <-> ADP + CDP  (cytosol)
   Genes: WP_059150613.1 or WP_059150627.1

29. Nucleoside-diphosphate kinase (ATP:CDP) (NDPK3), EC 2.7.4.6
   ATP + CDP <-> ADP + CTP  (cytosol)
   Genes: WP_043975382.1

30. Nucleoside-triphosphatase (CTP) (NTP5), EC 3.6.1.5
   CTP + H2O -> CDP + H+ + Phosphate  (cytosol)
   Genes: WP_059150024.1

31. Ribonucleoside-diphosphate reductase (CDP) (RNDR3), EC 1.17.4.1
   CDP + Reduced thioredoxin -> DCDP + H2O + Oxidized thioredoxin  (cytosol)
   Genes: WP_059149854.1 or WP_059152225.1

32. Cytidylate kinase (dCMP) (CYTK2), EC 2.7.4.25
   ATP + DCMP <-> ADP + DCDP  (cytosol)
   Genes: WP_059150613.1 or WP_059150627.1

33. Nucleoside-diphosphate kinase (ATP:dCDP) (NDPK7), EC 2.7.4.6
   ATP + DCDP <-> ADP + DCTP  (cytosol)
   Genes: WP_043975382.1

34. DCTP deaminase (DCTPD), EC 3.5.4.13
   DCTP + H+ + H2O -> DUTP + Ammonium  (cytosol)
   Genes: WP_043973702.1

35. DUTP diphosphatase (DUTPDP), EC 3.6.1.23
   DUTP + H2O -> DUMP + H+ + Diphosphate  (cytosol)
   Genes: WP_059152242.1

36. Thymidylate synthase (TMDS), EC 2.1.1.45
   DUMP + 5,10-Methylenetetrahydrofolate -> 7,8-Dihydrofolate + DTMP  (cytosol)
   Genes: WP_059149957.1 or WP_059150134.1

37. DTMP kinase (DTMPK), EC 2.7.4.9
   ATP + DTMP <-> ADP + DTDP  (cytosol)
   Genes: WP_059150144.1

38. Nucleoside-diphosphate kinase (ATP:dTDP) (NDPK4), EC 2.7.4.6
   ATP + DTDP <-> ADP + DTTP  (cytosol)
   Genes: WP_043975382.1

39. Nucleoside triphosphate pyrophosphorylase (dttp) (NTPP7), EC 3.6.1.19
   DTTP + H2O -> DTMP + H+ + Diphosphate  (cytosol)
   Genes: WP_059150150.1

40. Uridylate kinase (dUMP) (URIDK2r), EC 2.7.4.9
   ATP + DUMP <-> ADP + DUDP  (cytosol)
   Genes: WP_059150613.1

41. Nucleoside-diphosphate kinase (ATP:dUDP) (NDPK6), EC 2.7.4.6
   ATP + DUDP <-> ADP + DUTP  (cytosol)
   Genes: WP_043975382.1

42. Nucleoside triphosphate pyrophosphorylase (dctp) (NTPP3), EC 3.6.1.65
   DCTP + H2O -> DCMP + H+ + Diphosphate  (cytosol)
   Genes: WP_059150150.1 or WP_059150191.1

43. Nucleoside triphosphate pyrophosphorylase (ctp) (NTPP4), EC 3.6.1.8
   CTP + H2O -> CMP + H+ + Diphosphate  (cytosol)
   Genes: WP_059150150.1 or WP_059150191.1

44. Deoxyadenosine deaminase (DADA), EC 3.5.4.4
   Deoxyadenosine + H+ + H2O -> Deoxyinosine + Ammonium  (cytosol)
   Genes: WP_059153539.1 or WP_082699689.1

45. Deoxycytidine deaminase (DCYTD), EC 3.5.4.5
   Deoxycytidine + H+ + H2O -> Deoxyuridine + Ammonium  (cytosol)
   Genes: WP_059149598.1

46. Deoxyuridine kinase (ATP:Deoxyuridine) (DURIK1), EC 2.7.1.21
   ATP + Deoxyuridine -> ADP + DUMP + H+  (cytosol)
   Genes: WP_059152459.1

47. Diguanylate cyclase (DGUNC)
   2 GTP -> 2 Diphosphate + Cyclic diguanosine monophosphate  (cytosol)
   Genes: WP_059149756.1 or WP_059150152.1 or WP_059150483.1 or WP_059150798.1 or WP_059150832.1 or WP_059150850.1 or WP_059150917.1 or WP_059151540.1 or WP_059152310.1 or WP_059152654.1 or WP_059152655.1 or WP_082699701.1

48. GTP amine hydrolysis (spontaneous) (GTPHs)
   GTP + H+ + H2O -> Ammonium + XTP  (cytosol)
   Genes: none (spontaneous)

49. Nucleoside triphosphate pyrophosphorylase (xtp) (NTPP11), EC 3.6.1.66
   H2O + XTP -> H+ + Diphosphate + Xanthosine 5'-phosphate  (cytosol)
   Genes: WP_059150764.1

50. Guanine deaminase (GUAD), EC 3.5.4.3
   Guanine + H+ + H2O -> Ammonium + Xanthine  (cytosol)
   Genes: WP_059150980.1 or WP_059153538.1

51. Guanine phosphoribosyltransferase (GUAPRT), EC 2.4.2.8
   Guanine + 5-Phospho-alpha-D-ribose 1-diphosphate -> GMP + Diphosphate  (cytosol)
   Genes: WP_059151578.1

52. Guanylate kinase (GMP:ATP) (GK1), EC 2.7.4.8
   ATP + GMP <-> ADP + GDP  (cytosol)
   Genes: WP_059151749.1

53. Linear diguanylate phosphodiesterase (LDGUNPD)
   H2O + 5-Phosphoguanylyl(3->5)guanosine -> 2 GMP + H+  (cytosol)

54. Nucleoside-diphosphate kinase (ATP:GDP) (NDPK1), EC 2.7.4.6
   ATP + GDP <-> ADP + GTP  (cytosol)
   Genes: WP_043975382.1

55. Nucleoside-diphosphate kinase (ATP:UDP) (NDPK2), EC 2.7.4.6
   ATP + UDP <-> ADP + UTP  (cytosol)
   Genes: WP_043975382.1

56. Nucleoside triphosphate pyrophosphorylase (utp) (NTPP8), EC 3.6.1.8
   H2O + UTP -> H+ + Diphosphate + UMP  (cytosol)
   Genes: WP_059150150.1

57. UMP kinase (UMPK), EC 2.7.4.4
   ATP + UMP <-> ADP + UDP  (cytosol)
   Genes: WP_059150613.1 or WP_059150627.1

58. Nicotinate-nucleotide adenylyltransferase (NNATr), EC 2.7.7.18
   ATP + H+ + Nicotinate D-ribonucleotide <-> Deamino-NAD+ + Diphosphate  (cytosol)
   Genes: WP_082699863.1

59. 5'-nucleotidase (IMP) (NTD11pp), EC 3.1.3.5
   H2O + IMP -> Inosine + Phosphate  (periplasm)
   Genes: WP_059151943.1

60. 5'-nucleotidase (UMP) (NTD2pp), EC 3.1.3.5
   H2O + UMP -> Phosphate + Uridine  (periplasm)
   Genes: WP_059151943.1

61. 5'-nucleotidase (dCMP) (NTD3pp), EC 3.1.3.89
   DCMP + H2O -> Deoxycytidine + Phosphate  (periplasm)
   Genes: WP_059151943.1

62. 5'-nucleotidase (CMP) (NTD4pp), EC 3.1.3.91
   CMP + H2O -> Cytidine + Phosphate  (periplasm)
   Genes: WP_059151943.1

63. 5'-nucleotidase (dTMP) (NTD5pp), EC 3.1.3.89
   DTMP + H2O -> Phosphate + Thymidine  (periplasm)
   Genes: WP_059151943.1

64. 5'-nucleotidase (dAMP) (NTD6pp), EC 3.1.3.89
   DAMP + H2O -> Deoxyadenosine + Phosphate  (periplasm)
   Genes: WP_059151943.1

65. 5'-nucleotidase (AMP) (NTD7pp), EC 3.1.3.5
   AMP + H2O -> Adenosine + Phosphate  (periplasm)
   Genes: WP_059151943.1

66. 5'-nucleotidase (dGMP) (NTD8pp), EC 3.1.3.89
   DGMP + H2O -> Deoxyguanosine + Phosphate  (periplasm)
   Genes: WP_059151943.1

67. 5'-nucleotidase (GMP) (NTD9pp), EC 3.1.3.5
   GMP + H2O -> Guanosine + Phosphate  (periplasm)
   Genes: WP_059151943.1

68. Nucleoside-triphosphatase (GTP) (NTP3), EC 3.6.5.6
   GTP + H2O -> GDP + H+ + Phosphate  (cytosol)
   Genes: WP_059150024.1

69. Nucleoside triphosphate pyrophosphorylase (gtp) (NTPP2), EC 3.6.1.8
   GTP + H2O -> GMP + H+ + Diphosphate  (cytosol)
   Genes: WP_059150150.1

70. Nucleoside triphosphate pyrophosphorylase (atp) (NTPP6), EC 3.6.1.8
   ATP + H2O -> AMP + H+ + Diphosphate  (cytosol)
   Genes: WP_059150150.1

71. Nucleoside triphosphate tripolyhydrolase (NTPTP2)
   GTP + H2O -> Guanosine + Inorganic triphosphate  (cytosol)
   Genes: WP_059149869.1

72. Guanosine kinase (GSNK), EC 2.7.1.73
   ATP + Guanosine -> ADP + GMP + H+  (cytosol)

73. Ribonucleoside-diphosphate reductase (ADP) (RNDR1), EC 1.17.4.1
   ADP + Reduced thioredoxin -> DADP + H2O + Oxidized thioredoxin  (cytosol)
   Genes: WP_059149854.1 or WP_059152225.1

74. Deoxyadenylate kinase (DADK), EC 2.7.4.3
   ATP + DAMP <-> ADP + DADP  (cytosol)
   Genes: WP_059150303.1 or WP_059151595.1

75. Nucleoside-diphosphate kinase (ATP:dADP) (NDPK8), EC 2.7.4.6
   ATP + DADP <-> ADP + DATP  (cytosol)
   Genes: WP_043975382.1

76. Nucleoside triphosphate pyrophosphorylase (datp) (NTPP5), EC 3.6.1.19
   DATP + H2O -> DAMP + H+ + Diphosphate  (cytosol)
   Genes: WP_059150150.1

77. Ribonucleoside-diphosphate reductase (GDP) (RNDR2), EC 1.17.4.1
   GDP + Reduced thioredoxin -> DGDP + H2O + Oxidized thioredoxin  (cytosol)
   Genes: WP_059149854.1 or WP_059152225.1

78. Deoxyguanylate kinase (dGMP:ATP) (DGK1), EC 2.7.4.8
   ATP + DGMP <-> ADP + DGDP  (cytosol)
   Genes: WP_059151749.1

79. Nucleoside-diphosphate kinase (ATP:dGDP) (NDPK5), EC 2.7.4.6
   ATP + DGDP <-> ADP + DGTP  (cytosol)
   Genes: WP_043975382.1

80. Nucleoside triphosphate pyrophosphorylase (dgtp) (NTPP1), EC 3.6.1.19
   DGTP + H2O -> DGMP + H+ + Diphosphate  (cytosol)
   Genes: WP_059150150.1

81. Nucleoside triphosphate tripolyhydrolase (NTPTP1), EC 3.1.5.1
   DGTP + H2O -> Deoxyguanosine + Inorganic triphosphate  (cytosol)
   Genes: WP_059149869.1 or WP_059150290.1

82. Ribonucleoside-diphosphate reductase (UDP) (RNDR4), EC 1.17.4.1
   Reduced thioredoxin + UDP -> DUDP + H2O + Oxidized thioredoxin  (cytosol)
   Genes: WP_059149854.1 or WP_059152225.1

83. Ribonucleoside-triphosphate reductase (ATP) (flavodoxin) (RNTR1c)
   ATP + Flavodoxin (reduced) - obsolete -> DATP + H2O + Flavodoxin (oxidized) - obsolete  (cytosol)

84. Thymidine kinase (ATP:thymidine) (TMDK1), EC 2.7.1.21
   ATP + Thymidine -> ADP + DTMP + H+  (cytosol)
   Genes: WP_059152459.1

Genes: WP_059151728.1, WP_059153539.1, WP_082699689.1, WP_059151595.1, WP_059149840.1, WP_059150191.1, WP_059151159.1, WP_059152572.1, WP_082699553.1, WP_059152166.1, WP_059150722.1, WP_059152909.1, WP_059149598.1, WP_059150613.1, WP_059150627.1, WP_059150303.1, WP_043973702.1, WP_059151749.1, WP_059149756.1, WP_059150152.1, WP_059150483.1, WP_059150798.1, WP_059150832.1, WP_059150850.1, WP_059150917.1, WP_059151540.1, WP_059152310.1, WP_059152654.1, WP_059152655.1, WP_082699701.1, WP_059150144.1, WP_059152459.1, WP_059152242.1, WP_059150980.1, WP_059153538.1, WP_059151578.1, WP_007682022.1, WP_059152564.1, WP_082699900.1, WP_059153535.1, WP_059153536.1, WP_059151909.1, WP_043975382.1, WP_082699863.1, WP_059151943.1, WP_059150024.1, WP_059150150.1, WP_059150764.1, WP_059149869.1, WP_059150290.1, WP_059150398.1, WP_082699615.1, WP_059151729.1, WP_059149854.1, WP_059152225.1, WP_059149957.1, WP_059150134.1, WP_059151730.1